A KEGG organism pathway
Organism: Ornithorhynchus anatinus (platypus) (Eukaryotes > Animals > Mammals > Monotremata)
Projected from a reference pathway through KEGG orthologs, so not all of it need apply to this organism.

Interactions and regulation (reference wiring, genes placed by orthology):
* Key: -> activation, -| inhibition, => induced expression, =| repressed expression, --- binding, -+- dissociation, ..> indirect effect, -/- lost interaction, ... state change.
* TSHB/CGA -> TSHR
* TSHR -> GNAS; 100080691 [GNAQ]/100080718 [GNAQ]
* 100080691 [GNAQ]/100080718 [GNAQ] -> PLCB1 group (PLCB1, PLCB3, PLCB4, PLCB2)
* PLCB1 group -> Diacylglycerol; D-myo-Inositol 1,4,5-trisphosphate
* D-myo-Inositol 1,4,5-trisphosphate -> ITPR1 group (ITPR1, ITPR2, ITPR3, 100681668 [ITPR1])
* Diacylglycerol -> PRKCA/PRKCB/PRKCG
* PRKCA/PRKCB/PRKCG -> PAX8; CREB1 group (CREB1, ATF2, ATF4, CREB3L1, CREB3L3, CREB3L2, CREB3, CREB5, ATF6B)
* CREB1 group => TG
* PAX8 => TG
* GNAS -> ADCY1 group (ADCY1, ADCY2, ADCY3, ADCY4, ADCY5, ADCY6, ADCY7, ADCY8, ADCY9)
* ADCY1 group -> 3',5'-Cyclic AMP
* 3',5'-Cyclic AMP -> PRKACB/PRKX/PRKACA
* PRKACB/PRKX/PRKACA -> PAX8; CREB1 group
* ASGR1 --- TG
* DUOXA2 -> DUOX2/100093104 [DUOX]
* 3-Iodo-L-tyrosine --- TG
* 3,5-Diiodo-L-tyrosine --- TG
* Triiodothyronine --- TG
* Thyroxine --- TG
* LRP2 --- TG

Genes:
* GSR (100089169): glutathione reductase [K00383; EC 1.8.1.7]
* TPO (100080616): thyroid peroxidase [K00431; EC 1.11.1.8]
* GPX1 (100073567): glutathione peroxidase 1-like [K00432; EC 1.11.1.9]
* GPX3 (100078236): glutathione peroxidase 3-like [K00432; EC 1.11.1.9]
* GPX2 (100087034): glutathione peroxidase 2 [K00432; EC 1.11.1.9]
* GPX7 (100090031): glutathione peroxidase 7-like [K00432; EC 1.11.1.9]
* GPX8 (100091665): probable glutathione peroxidase 8 isoform X2 [K00432; EC 1.11.1.9]
* 100083795: sodium/potassium-transporting ATPase subunit alpha-2 isoform X1 [K01539; EC 7.2.2.13]
* ATP1A3 (100088125): LOW QUALITY PROTEIN: sodium/potassium-transporting ATPase subunit alpha-3 [K01539; EC 7.2.2.13]
* ATP1A1 (100088592): sodium/potassium-transporting ATPase subunit alpha-1 [K01539; EC 7.2.2.13]
* 103166927: sodium/potassium-transporting ATPase subunit alpha-2-like isoform X1 [K01539; EC 7.2.2.13]
* ATP1B3 (100078595): sodium/potassium-transporting ATPase subunit beta-3-like [K01540]
* ATP1B4 (100079079): protein ATP1B4-like [K01540]
* ATP1B1 (100083662): sodium/potassium-transporting ATPase subunit beta-1-like [K01540]
* ATP1B2 (114808215): sodium/potassium-transporting ATPase subunit beta-2 [K01540]
* PRKCA (100079107): protein kinase C alpha type-like [K02677; EC 2.7.11.13]
* TSHR (100073918): thyrotropin receptor-like [K04249]
* PRKACB (100078846): cAMP-dependent protein kinase catalytic subunit alpha-like [K04345; EC 2.7.11.11]
* PRKX (100083943): serine/threonine-protein kinase PRKX-like [K04345; EC 2.7.11.11]
* PRKACA (100088079): cAMP-dependent protein kinase catalytic subunit alpha-like [K04345; EC 2.7.11.11]
* ATF4 (100089902): cyclic AMP-dependent transcription factor ATF-4-like [K04374]
* ATF2 (100077942): activating transcription factor 2 [K04450]
* GNAS (100080392): guanine nucleotide-binding protein G(s) subunit alpha-like [K04632]
* 100080691: guanine nucleotide-binding protein G(q) subunit alpha-like [K04634]
* 100080718: guanine nucleotide-binding protein G(q) subunit alpha-like [K04634]
* ITPR1 (100075749): inositol 1,4,5-trisphosphate receptor type 1 isoform X1 [K04958]
* 100681668: inositol 1 [K04958]
* ITPR2 (103164954): inositol 1,4,5-trisphosphate receptor type 2 [K04959]
* ITPR3 (100088770): inositol 1,4,5-trisphosphate receptor type 3 [K04960]
* TSHB (100074530): uncharacterized LOC100074530 [K05251]
* PLCB1 (100078508): 1-phosphatidylinositol-4 [K05858; EC 3.1.4.11]
* PLCB3 (100081349): 1-phosphatidylinositol 4,5-bisphosphate phosphodiesterase beta-3 [K05858; EC 3.1.4.11]
* PLCB4 (100084272): 1-phosphatidylinositol 4,5-bisphosphate phosphodiesterase beta-4 isoform X1 [K05858; EC 3.1.4.11]
* PLCB2 (100086536): 1-phosphatidylinositol 4,5-bisphosphate phosphodiesterase beta-2 [K05858; EC 3.1.4.11]
* CREB1 (100093310): cyclic AMP-responsive element-binding protein 1-like [K05870]
* LRP2 (100083379): low-density lipoprotein receptor-related protein 2 isoform X1 [K06233]
* ADCY1 (103168601): LOW QUALITY PROTEIN: adenylate cyclase type 1 [K08041; EC 4.6.1.1]
* ADCY2 (100089708): adenylate cyclase 2 (brain) [K08042; EC 4.6.1.1]
* ADCY3 (100085901): adenylate cyclase 3 [K08043; EC 4.6.1.1]
* ADCY4 (103168714): adenylate cyclase type 4 isoform X1 [K08044; EC 4.6.1.1]
* ADCY5 (114811232): adenylate cyclase type 5 [K08045; EC 4.6.1.1]
* ADCY6 (100081118): adenylate cyclase type 6-like [K08046; EC 4.6.1.1]
* ADCY7 (100076221): adenylate cyclase type 7-like [K08047; EC 4.6.1.1]
* ADCY8 (100077908): adenylate cyclase 8 (brain) [K08048; EC 4.6.1.1]
* ADCY9 (100080569): adenylate cyclase type 9-like [K08049; EC 4.6.1.1]
* CANX (100073476): calnexin-like [K08054]
* CGA (100082555): glycoprotein hormones alpha chain-like [K08522]
* CREB5 (100080655): cyclic AMP-responsive element-binding protein 5-like [K09047]
* CREB3L1 (100076562): cyclic AMP-responsive element-binding protein 3-like protein 1-like [K09048]
* CREB3L3 (100078176): cyclic AMP-responsive element-binding protein 3-like protein 3-like [K09048]
* CREB3L2 (100092528): cyclic AMP-responsive element-binding protein 3-like protein 2-like [K09048]
* CREB3 (103165821): cyclic AMP-responsive element-binding protein 3 [K09048]
* ATF6B (100080771): cyclic AMP-dependent transcription factor ATF-6 beta-like [K09049]
* PAX8 (100092700): paired box protein Pax-8 isoform X1 [K09293]
* NKX2-1 (100080703): homeobox protein Nkx-2.1 [K09342]
* FOXE1 (100088012): forkhead box protein E [K09398]
* FOXE3 (114805483): forkhead box protein E [K09398]
* HSP90B1 (100076224): endoplasmin-like [K09487]
* HSPA5 (100681083): 78 kDa glucose-regulated protein-like [K09490; EC 5.6.1.10]
* PDIA4 (100074103): protein disulfide-isomerase A4 isoform X1 [K09582; EC 5.3.4.1]
* ASGR1 (114808024): asialoglycoprotein receptor 1 isoform X1 [K10063]
* TG (100081398): thyroglobulin [K10809]
* DUOX2 (100089154): dual oxidase 2 [K13411; EC 1.6.3.1, 1.11.1.-]
* 100093104: dual oxidase 1 [K13411; EC 1.6.3.1, 1.11.1.-]
* SLC5A5 (100074373): solute carrier family 5 (sodium/iodide cotransporter), member 5 [K14385]
* SLC26A4 (100078329): pendrin [K14702]
* ALB (100090386): albumin [K16141]
* IYD (100074313): iodotyrosine deiodinase 1 [K17231; EC 1.21.1.1]
* DUOXA2 (100089165): dual oxidase maturation factor 2 [K17232]
* PRKCB (100074181): protein kinase C beta type isoform X1 [K19662; EC 2.7.11.13]
* PRKCG (100085442): protein kinase C gamma type [K19663; EC 2.7.11.13]
* TTR (100079789): transthyretin [K20731]
* 100080411: thyroxine-binding globulin isoform X1 [K20734]

Name of this pathway: Thyroid hormone synthesis - Ornithorhynchus anatinus (platypus)
KEGG pathway oaa04918
Class: Organismal Systems > Endocrine system
